Valine, leucine, and isoleucine metabolism in Mus caroli
Subsystem of 10089 (GEMsforTrophicLevels), a genome-scale metabolic model of Mus caroli. It holds 58 reactions and 68 genes.

- AKG + valine => 3-methyl-2-oxobutyrate + glutamate in the cytosol. HMR_3747 (EC 2.6.1.42), encoded by Bcat1 [MGP_CAROLIEiJ_G0029043].
- 3-methyl-2-oxobutyrate + H+ + NADH <=> NAD+ + 2-Hydroxy-Isovalerate in the cytosol. Formation of 2-Hydroxy-Isovalerate (EC 1.1.1.27), encoded by (Ldhb [MGP_CAROLIEiJ_G0029034] and MGP_CAROLIEiJ_G0029771) or MGP_CAROLIEiJ_G0021023 or Ldhb [MGP_CAROLIEiJ_G0029034] or MGP_CAROLIEiJ_G0029771 or MGP_CAROLIEiJ_G0029772 or Uevld [MGP_CAROLIEiJ_G0029774]. PMID 1429566.
- AKG + isoleucine => 2-oxo-3-methylvalerate + glutamate in the cytosol. HMR_3777 (EC 2.6.1.42), encoded by Bcat1 [MGP_CAROLIEiJ_G0029043].
- 2-oxo-3-methylvalerate + H+ + NADH <=> NAD+ + 2-Hydroxy-3-Methyl-Valerate in the cytosol. Formation of 2-Hydroxy-3-Methyl-Valerate (EC 1.1.1.27), encoded by (Ldhb [MGP_CAROLIEiJ_G0029034] and MGP_CAROLIEiJ_G0029771) or MGP_CAROLIEiJ_G0021023 or Ldhb [MGP_CAROLIEiJ_G0029034] or MGP_CAROLIEiJ_G0029771 or MGP_CAROLIEiJ_G0029772 or Uevld [MGP_CAROLIEiJ_G0029774]. PMID 1429566.
- 2-methyl-3-oxopropanoate + H2O + NAD+ => 2 H+ + methylmalonate + NADH in the cytosol. HMR_4797 (EC 1.2.1.3), encoded by Aldh9a1 [MGP_CAROLIEiJ_G0014824] or Aldh3a2 [MGP_CAROLIEiJ_G0016473] or Aldh7a1 [MGP_CAROLIEiJ_G0022285] or Aldh1b1 [MGP_CAROLIEiJ_G0025975] or MGP_CAROLIEiJ_G0027688. PMID 10947204, 10989432, 1527093, 16683190, 8120000, 8155713, 8634152, 9787093.
- AKG + leucine => 4-methyl-2-oxopentanoate + glutamate in the cytosol. HMR_6923 (EC 2.6.1.42, 2.6.1.6), encoded by Bcat1 [MGP_CAROLIEiJ_G0029043].
- 4-methyl-2-oxopentanoate + O2 => beta-hydroxy-beta-methylbutyrate + CO2 in the cytosol. HMR_6924 (EC 1.13.11.-), encoded by Aloxe3 [MGP_CAROLIEiJ_G0016557] or Alox12b [MGP_CAROLIEiJ_G0016558] or Ido2 [MGP_CAROLIEiJ_G0030912]. PMID 11027593.
- 4-methyl-2-oxopentanoate + H+ + NADH <=> alpha-hydroxyisocaproic acid + NAD+ in the cytosol. HMR_6925 (EC 1.1.1.-), encoded by Rdh10 [MGP_CAROLIEiJ_G0013966] or Mdh1b [MGP_CAROLIEiJ_G0014203] or Sdr9c7 [MGP_CAROLIEiJ_G0015914] or Rdh14 [MGP_CAROLIEiJ_G0017611] or Rdh12 [MGP_CAROLIEiJ_G0017890] or Dhrs2 [MGP_CAROLIEiJ_G0019290] or Hsd17b8 [MGP_CAROLIEiJ_G0021437] or Bdh2 [MGP_CAROLIEiJ_G0025655] or MGP_CAROLIEiJ_G0025785 or Ctbp1 [MGP_CAROLIEiJ_G0027111] or MGP_CAROLIEiJ_G0027472 or LOC110295915 [MGP_CAROLIEiJ_G0028205] or LOC110295916 [MGP_CAROLIEiJ_G0028208] or MGP_CAROLIEiJ_G0029111 or Hsd17b14 [MGP_CAROLIEiJ_G0029727] or Htatip2 [MGP_CAROLIEiJ_G0029789] or Hsd3b7 [MGP_CAROLIEiJ_G0030521] or Cbr4 [MGP_CAROLIEiJ_G0031078] or Hsd11b2 [MGP_CAROLIEiJ_G0031484] or Wwox [MGP_CAROLIEiJ_G0031597] or Sdr42e1 [MGP_CAROLIEiJ_G0031611]. PMID 6434570, 6688766.
- 2-methylglutaconic acid + CoA + H+ <=> 2-methylglutaconyl-CoA + H2O in the mitochondria. HMR_6927 (EC 6.4.1.4), encoded by Mccc2 [MGP_CAROLIEiJ_G0018833] and Mccc1 [MGP_CAROLIEiJ_G0024932]. PMID 7059658.
- 2-methylglutaconyl-CoA + ADP + H+ + Pi <=> ATP + HCO3- + tiglyl-CoA in the mitochondria. HMR_6926 (EC 6.4.1.4), encoded by Mccc2 [MGP_CAROLIEiJ_G0018833] and Mccc1 [MGP_CAROLIEiJ_G0024932]. PMID 7059658.
- ATP + HCO3- + propanoyl-CoA => ADP + H+ + methylmalonyl-CoA + Pi in the mitochondria. HMR_3208 (EC 6.4.1.3), encoded by Pcca [MGP_CAROLIEiJ_G0019618] and MGP_CAROLIEiJ_G0032573. PMID 2740237, 6765947.
- methylmalonyl-CoA => (R)-methylmalonyl-CoA in the mitochondria. HMR_3213 (EC 5.1.99.1), encoded by Mcee [MGP_CAROLIEiJ_G0029829]. PMID 11481338, 2862845, 3071715, 13934211.
- (R)-methylmalonyl-CoA => succinyl-CoA in the mitochondria. HMR_3215 (EC 5.4.99.2), encoded by Mmut [MGP_CAROLIEiJ_G0021620]. PMID 2453061, 6124211, 9285782.
- H+ + methylmalonyl-CoA => CO2 + propanoyl-CoA in the mitochondria. HMR_8787 (EC 4.1.1.9), encoded by Mlycd [MGP_CAROLIEiJ_G0031616].
- propanoyl-CoA + ubiquinone => acrylyl-CoA + ubiquinol in the mitochondria. HMR_3211 (EC 1.3.8.7), encoded by Acadm [MGP_CAROLIEiJ_G0025752]. PMID 10502673, 3597357, 4062874.
- AMP + H+ + propanoyl-CoA <=> CoA + propinol adenylate in the mitochondria. HMR_3796 (EC 6.2.1.1, 6.2.1.17), encoded by Acss3 [MGP_CAROLIEiJ_G0015783] or Acss1 [MGP_CAROLIEiJ_G0024425] or Acss2 [MGP_CAROLIEiJ_G0024530]. PMID 10843999, 1924964, 2009071, 2884217, 7341659.
- H2O + methylmalonyl-CoA <=> CoA + H+ + methylmalonate in the mitochondria. (S)-Methylmalonyl Coenzyme A Hydrolase (EC 3.1.2.17), no gene assigned. PMID 3071714, 6885824.
- CoA + H+ + methylmalonate => (R)-methylmalonyl-CoA + H2O in the mitochondria. HMR_3763 (EC 3.1.2.17, 1.2.1.18), encoded by Aldh6a1 [MGP_CAROLIEiJ_G0017944]. PMID 3071714, 6885824.
- 3-methylcrotonyl-CoA + ATP + HCO3- => 3-methylglutaconyl-CoA + ADP + H+ + Pi in the mitochondria. HMR_3773 (EC 6.4.1.4), encoded by Mccc2 [MGP_CAROLIEiJ_G0018833] and Mccc1 [MGP_CAROLIEiJ_G0024932]. PMID 11401427.
- 3-methylglutaconyl-CoA + H2O <=> HMG-CoA in the mitochondria. HMR_3775 (EC 4.2.1.18), encoded by Auh [MGP_CAROLIEiJ_G0018524]. PMID 3071703.
- 3-methylglutaconyl-CoA + H2O => CoA + H+ + 3-Methyl-Glutaconate in the mitochondria. Formation of 3-Methyl-Glutaconate, no gene assigned. PMID 7603789.
- 2-methylbutyryl-CoA + ubiquinone <=> tiglyl-CoA + ubiquinol in the mitochondria. HMR_3783 (EC 1.3.8.1, 1.3.99.12), encoded by Acads [MGP_CAROLIEiJ_G0027614] or Acadsb [MGP_CAROLIEiJ_G0030570]. PMID 6401712.
- H2O + tiglyl-CoA => (S)-3-hydroxy-2-methylbutyryl-CoA in the mitochondria. HMR_3785 (EC 4.2.1.17), encoded by Ehhadh [MGP_CAROLIEiJ_G0020596] and Hadha [MGP_CAROLIEiJ_G0027052] and Echs1 [MGP_CAROLIEiJ_G0030631]. PMID 10671535, 12467702.
- (S)-3-hydroxy-2-methylbutyryl-CoA + NAD+ <=> 2-methylacetoacetyl-CoA + H+ + NADH in the mitochondria. HMR_3823 (EC 1.1.1.178, 1.1.1.35), encoded by Hadh [MGP_CAROLIEiJ_G0025638] or Hsd17b10 [MGP_CAROLIEiJ_G0033496]. PMID 10329704, 7639524, 8687463.
- 2-methylacetoacetyl-CoA + CoA => acetyl-CoA + propanoyl-CoA in the mitochondria. HMR_3206 (EC 2.3.1.16), encoded by Acaa2 [MGP_CAROLIEiJ_G0022402] and Hadha [MGP_CAROLIEiJ_G0027052] and Hadhb [MGP_CAROLIEiJ_G0027053]. PMID 10064897, 1121274, 15043762, 2575092, 6378901, 7958339.
- acetyl-CoA + isoleucine => CoA + H+ + Acetyl Isoleucine (Chemspider Id: 9964364) in the mitochondria. Acetylation of Isoleucine, no gene assigned. PMID 24816252.
- acetyl-CoA + leucine => CoA + H+ + N-Acetylleucine in the mitochondria. Acetylation of Leucine, no gene assigned. PMID 24816252.
- (S)-3-hydroxy-2-methylbutyryl-CoA + H2O => CoA + H+ + 2-Methyl-3-Hydroxy-Butyrate in the mitochondria. Formation of 2-Methyl-3-Hydroxy-Butyrate, no gene assigned. PMID 10755375, 1861461, 8487503.
- 3-methylcrotonyl-CoA + ubiquinol <=> isovaleryl-CoA + ubiquinone in the mitochondria. HMR_3769 (EC 1.3.8.4), encoded by Ivd [MGP_CAROLIEiJ_G0024126]. PMID 3597357, 9214289.
- 2-methyl-3-oxopropanoate + H2O + O2 => H+ + H2O2 + methylmalonate in the cytosol. HMR_3790 (EC 1.2.3.1), encoded by Aox1 [MGP_CAROLIEiJ_G0014158]. PMID 11569919, 16143537.
- H2O + (S)-3-Hydroxyisobutyryl Coenzyme A => 3-hydroxyisobutyrate + CoA + H+ in the mitochondria. 3-Hydroxyisobutyryl Coenzyme A Hydrolase, Mitochondrial (EC 3.1.2.4), no gene assigned. PMID 8824301.
- 3-hydroxyisobutyrate + NAD+ => 2-methyl-3-oxopropanoate + H+ + NADH in the mitochondria. HMR_3757 (EC 1.1.1.31, 1.1.1.35), encoded by Hadh [MGP_CAROLIEiJ_G0025638] or Hibadh [MGP_CAROLIEiJ_G0028394] or Hsd17b10 [MGP_CAROLIEiJ_G0033496]. PMID 10329704, 10989433, 16466957, 16794601, 6773478, 8313870, 8687463.
- 2-methyl-3-oxopropanoate + CoA + NAD+ => (R)-methylmalonyl-CoA + H+ + NADH in the mitochondria. HMR_3761 (EC 1.2.1.18), encoded by Aldh6a1 [MGP_CAROLIEiJ_G0017944]. PMID 10989432, 2768248.
- 2-methyl-3-oxopropanoate + CoA + NAD+ => CO2 + NADH + propanoyl-CoA in the mitochondria. HMR_3795 (EC 1.2.1.27), encoded by Aldh6a1 [MGP_CAROLIEiJ_G0017944]. PMID 10989432, 1527093, 2768248, 8120000.
- 2-methyl-3-oxopropanoate + glutamate <=> AKG + L-3-amino-isobutanoate in the mitochondria. HMR_8088 (EC 2.6.1.22), encoded by Abat [MGP_CAROLIEiJ_G0020430].
- AKG + valine => 3-methyl-2-oxobutyrate + glutamate in the mitochondria. HMR_3744 (EC 2.6.1.42), encoded by Bcat2 [MGP_CAROLIEiJ_G0029728]. PMID 12234469, 12504794, 8938168, 9681479, 974100.
- 3-methyl-2-oxobutyrate + CoA + NAD+ => CO2 + isobutyryl-CoA + NADH in the mitochondria. HMR_3748 (EC 1.2.1.25), encoded by Bckdha [MGP_CAROLIEiJ_G0029375] and Tmem91 [MGP_CAROLIEiJ_G0029377] and MGP_CAROLIEiJ_G0032490.
- CoA + S-(2-methylpropanoyl)-dihydrolipoamide <=> dihydrolipoamide + isobutyryl-CoA in the mitochondria. HMR_6417 (EC 2.3.1.168), encoded by Dbt [MGP_CAROLIEiJ_G0025566]. PMID 9665099, 2699399.
- isobutyryl-CoA + ubiquinone => methacrylyl-CoA + ubiquinol in the mitochondria. HMR_3751 (EC 1.3.8.1, 1.3.99.12), encoded by Acads [MGP_CAROLIEiJ_G0027614] or Acadsb [MGP_CAROLIEiJ_G0030570]. PMID 12855692, 6401712, 6874697, 3597357.
- H2O + methacrylyl-CoA => 3-hydroxyisobutyryl-CoA in the mitochondria. HMR_3753 (EC 4.2.1.17), encoded by Ehhadh [MGP_CAROLIEiJ_G0020596] and Hadha [MGP_CAROLIEiJ_G0027052] and Echs1 [MGP_CAROLIEiJ_G0030631]. PMID 10671535, 12467702.
- 3-hydroxyisobutyryl-CoA + H2O => 3-hydroxyisobutyrate + CoA + H+ in the mitochondria. HMR_3755 (EC 3.1.2.4), encoded by Hibch [MGP_CAROLIEiJ_G0014122]. PMID 11580916, 8188708.
- 3-methyl-2-oxobutyrate + H+ + lipoamide => CO2 + S-(2-methylpropanoyl)-dihydrolipoamide in the mitochondria. HMR_6416 (EC 1.2.4.4), encoded by Bckdha [MGP_CAROLIEiJ_G0029375] and Tmem91 [MGP_CAROLIEiJ_G0029377] and MGP_CAROLIEiJ_G0032490. PMID 11839747, 12387880, 15576032.
- 2-methyl-3-oxopropanoate + glutamate <=> AKG + D-3-amino-isobutanoate in the mitochondria. HMR_3792 (EC 2.6.1.22, 2.6.1.40), encoded by Agxt2 [MGP_CAROLIEiJ_G0019663] or Abat [MGP_CAROLIEiJ_G0020430]. PMID 5773299.
- AKG + isoleucine => 2-oxo-3-methylvalerate + glutamate in the mitochondria. HMR_3778 (EC 2.6.1.42), encoded by Bcat2 [MGP_CAROLIEiJ_G0029728]. PMID 12234469, 12504794, 8938168, 9681479, 974100.
- 2-oxo-3-methylvalerate + H+ + lipoamide => CO2 + S-(2-methylbutanoyl)-dihydrolipoamide in the mitochondria. HMR_6419 (EC 1.2.4.4), encoded by Bckdha [MGP_CAROLIEiJ_G0029375] and Tmem91 [MGP_CAROLIEiJ_G0029377] and MGP_CAROLIEiJ_G0032490. PMID 11839747, 12387880, 15576032.
- CoA + S-(2-methylbutanoyl)-dihydrolipoamide => 2-methylbutyryl-CoA + dihydrolipoamide in the mitochondria. HMR_6420 (EC 2.3.1.168), encoded by Dbt [MGP_CAROLIEiJ_G0025566]. PMID 1943690.
- 2-oxo-3-methylvalerate + CoA + NAD+ => 2-methylbutyryl-CoA + CO2 + NADH in the mitochondria. HMR_3780 (EC 1.2.1.25), encoded by Bckdha [MGP_CAROLIEiJ_G0029375] and Tmem91 [MGP_CAROLIEiJ_G0029377] and MGP_CAROLIEiJ_G0032490.
- AKG + leucine => 4-methyl-2-oxopentanoate + glutamate in the mitochondria. HMR_3765 (EC 2.6.1.42, 2.6.1.6), encoded by Bcat2 [MGP_CAROLIEiJ_G0029728]. PMID 12234469, 12504794, 8938168, 9681479, 974100.
- 4-methyl-2-oxopentanoate + H+ + lipoamide => CO2 + S-(3-methylbutanoyl)-dihydrolipoamide in the mitochondria. HMR_6421 (EC 1.2.4.4), encoded by Bckdha [MGP_CAROLIEiJ_G0029375] and Tmem91 [MGP_CAROLIEiJ_G0029377] and MGP_CAROLIEiJ_G0032490. PMID 11839747, 12387880, 15576032.
- CoA + S-(3-methylbutanoyl)-dihydrolipoamide => dihydrolipoamide + isovaleryl-CoA in the mitochondria. HMR_6422 (EC 2.3.1.168), encoded by Dbt [MGP_CAROLIEiJ_G0025566]. PMID 1943690.
- 4-methyl-2-oxopentanoate + CoA + NAD+ => CO2 + isovaleryl-CoA + NADH in the mitochondria. HMR_3767 (EC 1.2.1.25), encoded by Bckdha [MGP_CAROLIEiJ_G0029375] and Tmem91 [MGP_CAROLIEiJ_G0029377] and MGP_CAROLIEiJ_G0032490.
- 2-methyl-3-oxopropanoate + H2O + NAD+ => 2 H+ + methylmalonate + NADH in the mitochondria. HMR_3759 (EC 1.2.1.3, 1.2.3.1), encoded by Aox1 [MGP_CAROLIEiJ_G0014158] or Aldh9a1 [MGP_CAROLIEiJ_G0014824] or Aldh3a2 [MGP_CAROLIEiJ_G0016473] or Aldh7a1 [MGP_CAROLIEiJ_G0022285] or Aldh1b1 [MGP_CAROLIEiJ_G0025975] or MGP_CAROLIEiJ_G0027688. PMID 10947204, 10989432, 1527093, 16683190, 8120000, 8155713, 8634152, 9787093.
- H+ + methylmalonyl-CoA => CO2 + propanoyl-CoA in the cytosol. Methylmalonyl Coenzyme A Decarboxylase (EC 4.1.1.9), encoded by Mlycd [MGP_CAROLIEiJ_G0031616]. PMID 12123667, 12955715.
- H+ + methylmalonyl-CoA => CO2 + propanoyl-CoA in the peroxisome. Methylmalonyl Coenzyme A Decarboxylase, Peroxisomal (EC 4.1.1.9), encoded by Mlycd [MGP_CAROLIEiJ_G0031616]. PMID 12123667, 12955715.
- glycine + phenylacetyl-CoA => CoA + H+ + Phenylacetylglycine_phacgly in the cytosol. Glycine N-Acyltransferase, Phenylacetate (EC 2.3.1.13), no gene assigned.
- H2O + HMG-CoA => CoA + H+ + 3-Hydroxy-3-Methyl-Glutarate in the cytosol. Formation of 3-Hydroxy-3-Methyl-Glutarate, no gene assigned. PMID 11755680, 20470824.
- H+ + NADPH + 3-Methyl-Glutaconate => NADP+ + 3-Methyl-Glutarate in the cytosol. Formation of 3-Methyl-Glutarate, no gene assigned. PMID 20882351, 21050883.
- H2O + 3-Hydroxyisovaleryl Coenzyme A => CoA + H+ + 3-Hydroxyisovaleric Acid in the mitochondria. Formation of 3-Hydroxy-Isovalerate, no gene assigned. PMID 4684367, 7116632.